Organism: Trochodendron aralioides
Source: MapMan bin assignment (PLAZA 5.0)

Genes assigned to this bin (1):
- TAR633G1042

MapMan bin: Protein modification > phosphorylation > TKL protein kinase superfamily > MLK protein kinase families > protein kinase (MLK-PP2C)
Identifier: 18.4.1.31.3
Parent bin: Protein modification > phosphorylation > TKL protein kinase superfamily > MLK protein kinase families
